# Exopolysaccharide biosynthesis - Eggerthella guodeyinii
KEGG pathway egd00543
Organism: Eggerthella guodeyinii (Prokaryotes > Bacteria > Actinomycetota > Eggerthella)
The steps and any description are KEGG's general ones. This genome's genes are matched to them by orthology.
Class: Metabolism > Glycan biosynthesis and metabolism

[Genes]
* GS424_004325: serine acetyltransferase [K00640; EC 2.3.1.30]
